Organism: Vandammella animalimorsus. Proteins placed by automatic annotation (unreviewed entries).

Sub-pathway: phosphatidylglycerol from CDP-diacylglycerol
Step 2 of 2: phosphatidylglycerophosphatase (EC 3.1.3.27). Genes: CK625_01255 (A0A2A2AK62)
  a 1,2-diacyl-sn-glycero-3-phospho-(1'-sn-glycero-3'-phosphate) + H2O = a 1,2-diacyl-sn-glycero-3-phospho-(1'-sn-glycerol) + phosphate [RHEA:33751]

Pathway: phosphatidylglycerol biosynthesis (phospholipid metabolism) in Vandammella animalimorsus.
